Organism: Eragrostis tef

Inferred computationally, by protein orthology, from the curated rice pathway; names of forms and residue numbers follow that pathway's proteins.

Steps:

Step 1. 2'-hydroxygenistein+dimethylallyl-PP->2,3-dehydrokievitone+diphosphate
Reaction: 2'-hydroxygenistein + DMAPP => 2,3-dehydrokievitone + PPi
Location: cytosol
Catalyst: Homologues of polyprenyl synthetase (LOC_OS01G50760.1) [plastid stroma], dimethylallyltranstransferase activity (EC 2.5.1.1)
Where:
  DMAPP = prenyl diphosphate
  Homologues of polyprenyl synthetase (LOC_OS01G50760.1) = any of Et_3A_024751, Et_3B_029152

Participating genes (2): Et_3A_024751, Et_3B_029152

Pathway: Kievitone biosynthesis
Plant Reactome R-ETE-1119569

Parent pathway: Secondary metabolism